Vancomycin resistance - Defluviitoga tunisiensis
KEGG pathway dtn01502
Organism: Defluviitoga tunisiensis (Prokaryotes > Bacteria > Thermotogota > Defluviitoga)
The steps and any description are KEGG's general ones. This genome's genes are matched to them by orthology.
Class: Human Diseases > Drug resistance: antimicrobial

Vancomycin (VCM) is a glycopeptide antibiotic agent that inhibits the synthesis of peptidolgycan in the production of bacterial cell walls. It is active in most Gram-positive bacteria and acts by binding to the D-Ala-D-Ala C-terminus of pentapeptide, thus blocking the addition of subunits to the peptidoglycan backbone. The resistance to VCM was first described among enterococci in the late 1980s in Europe. Subsequently, vancomycin-resistant enteococci (VRE) have been observed in many countries. The genes encoding resistance are carried on plasmids that can tranfer themselves from cell to cell and on tranponsons that can jump from plamids to the chromosome. Up to now, at least six resistance operon types are characterized, namely VanA, VanB, VanC, VanD, VanE and VanG. The VanA and VanB operons are detected on plasmids or in the chromosome, whereas the rest are found in the chromosome. In addition, Streptomyces, which is non-pathogenic, non-glycopeptide-producing actinomycete, also shows high-level resistance to VCM. In Streptomyces, novel genes (vanK and vanJ) are characterized with no counterparts found in the resistance clusters of pathogenic bacteria. The expression of vancomycin resistance pathway is induced by the VanS-VanR two component system, and D-Ala-D-Lac or D-Ala-D-Ser dipsipeptides are formed in place of D-Ala-D-Ala dipeptide. Thus, VCM cannot bind to pentadepsipeptide[D-Lac] or pentadepsipeptide[D-Ser]. The D-Ala-D-Lac variation shows high levels of resistance to VCM, especially in VanA type, wheras the D-Ala-D-Ser variation shows low levels of resistance. The modified pepidoglycan can interact with cross-linking enzymes (PBPs), thus cell wall is successfully formed.

Genes
ddl (DTL3_0246): D-alanine-D-alanine ligase [K01921; EC 6.3.2.4]
DTL3_1267: D-alanine-D-alanine ligase [K01921; EC 6.3.2.4]
DTL3_0249: alanine racemase [K01775; EC 5.1.1.1]
DTL3_0016: Mur ligase middle domain-containing protein [K01929; EC 6.3.2.10]
mraY (DTL3_0017): Phospho-N-acetylmuramoyl-pentapeptide-transferase [K01000; EC 2.7.8.13]
DTL3_0020: undecaprenyldiphospho-muramoylpentapeptide beta-N-acetylglucosaminyltransferase [K02563; EC 2.4.1.227]
